MapMan bin: Phytohormone action > salicylic acid > conjugation and degradation > salicylic acid 3-hydroxylase (DLO)
Species: Olea europaea
Database: MapMan bin assignment (PLAZA 5.0)
Identifier: 11.8.3.4
Parent bin: Phytohormone action > salicylic acid > conjugation and degradation

Genes assigned to this bin (1):
- Oeu043191.1
